A KEGG organism pathway
Organism: Streptomyces kordofanensis (Prokaryotes > Bacteria > Actinomycetota > Streptomyces)
Projected from a reference pathway through KEGG orthologs, so not all of it need apply to this organism.
Only part of this genome's gene assignments is listed here.

[Genes]
  dnaE (LUW75_19050): DNA polymerase III subunit alpha [K02337; EC 2.7.7.7]
  dnaN (LUW75_12420): DNA polymerase III subunit beta [K02338; EC 2.7.7.7]
  xseA (LUW75_07175): exodeoxyribonuclease VII large subunit [K03601; EC 3.1.11.6]

The pathway described above: Mismatch repair - Streptomyces kordofanensis
KEGG pathway skor03430
Class: Genetic Information Processing > Replication and repair
